Selenocompound metabolism - Psychrosphaera ytuae
KEGG pathway psym00450
Organism: Psychrosphaera ytuae (Prokaryotes > Bacteria > other Gammaproteobacteria > Psychrosphaera)
Genes are placed on KEGG's reference pathway by orthology. The organism may not use every step.
Class: Metabolism > Metabolism of other amino acids

Reactions:
* L-Selenocysteine => L-Alanine + Hydrogen selenide. L-Selenocysteine + Reduced acceptor <=> Hydrogen selenide + L-Alanine + Acceptor (R03599, EC 4.4.1.16). Catalysed by cysteine desulfurase / selenocysteine lyase: J1N51_00410, J1N51_10320.
* Selenate => Adenylyl selenate. ATP + Selenate <=> Diphosphate + Adenylyl selenate (R04929, EC 2.7.7.4). Catalysed by sulfate adenylyltransferase subunit 1: cysN (J1N51_03880); sulfate adenylyltransferase subunit 2: cysD (J1N51_03885).
* L-Selenocysteine => L-Selenocystathionine. O-Phosphorylhomoserine + L-Selenocysteine <=> L-Selenocystathionine + Orthophosphate (R04944, EC 2.5.1.48). Catalysed by cystathionine gamma-synthase: metB (J1N51_03230).
* L-Selenocystathionine => Selenohomocysteine. L-Selenocystathionine + H2O <=> Selenohomocysteine + Ammonia + Pyruvate (R04941, EC 4.4.1.13). Catalysed by cysteine-S-conjugate beta-lyase: J1N51_03015.
* Selenohomocysteine => L-Selenomethionine. Selenohomocysteine + 5-Methyltetrahydropteroyltri-L-glutamate <=> L-Selenomethionine + Tetrahydropteroyltri-L-glutamate (R09365, EC 2.1.1.13). Catalysed by 5-methyltetrahydrofolate--homocysteine methyltransferase: metH (J1N51_07190), J1N51_07195.
* L-Selenomethionine => Methaneselenol. L-Selenomethionine + H2O <=> Methaneselenol + Ammonia + 2-Oxobutanoate (R04770, EC 4.4.1.11). Catalysed by methionine-gamma-lyase: megL (J1N51_14485).
* L-Selenomethionine => Selenomethionyl-tRNA(Met). ATP + L-Selenomethionine + tRNA(Met) <=> AMP + Diphosphate + Selenomethionyl-tRNA(Met) (R04773, EC 6.1.1.10). Catalysed by methionyl-tRNA synthetase: metG (J1N51_13645).
* L-Selenocysteine => L-Selenocystathionine. O-Succinyl-L-homoserine + L-Selenocysteine <=> L-Selenocystathionine + Succinate (R04946, EC 2.5.1.48). Catalysed by cystathionine gamma-synthase: metB.
* Selenite => Hydrogen selenide. Hydrogen selenide + 3 NADP+ + 3 H2O <=> Selenite + 3 NADPH + 5 H+ (R03596, EC 1.8.1.9). Catalysed by thioredoxin reductase (NADPH): trxB (J1N51_02700).
* Methylselenic acid => Methaneselenol. 2 NADPH + 2 H+ + Methylselenic acid <=> 2 NADP+ + 2 H2O + Methaneselenol (R09372, EC 1.8.1.9). Catalysed by thioredoxin reductase (NADPH): trxB.
